MapMan bin: Chromatin organisation > post-translational histone modification > histone lysine methylation > class-IV histone methyltransferase (ATXR)
Species: Eragrostis curvula
Database: MapMan bin assignment (PLAZA 5.0)
Identifier: 12.3.3.5
Parent bin: Chromatin organisation > post-translational histone modification > histone lysine methylation

Genes assigned to this bin (2):
- EJB05_18950
- EJB05_25438
